Organism: Aspergillus carbonarius ITEM 5010. Proteins placed by automatic annotation (unreviewed entries).

Other members. Genes: ASPCADRAFT_208890 (A0A1R3RIQ6)

Pathway: S-adenosylmethioninamine biosynthesis (amine and polyamine biosynthesis) in Aspergillus carbonarius ITEM 5010.
